A KEGG organism pathway
Organism: Euwallacea similis (Eukaryotes > Animals > Insects > Coleoptera)
The steps and any description are KEGG's general ones. This genome's genes are matched to them by orthology.

[Interactions and regulation (reference wiring, genes placed by orthology)]
  nSyb/136416459 [VAMP2] activates Syx1A/136409829 [STX1A].
  Ykt6 activates the complex of Vti1b/Vti1a + Syx8 + Syx7.
  Bet1 activates the complex of Sec22 + Membrin + Syx5.
  Sec22 activates the complex of Sec20 + Use1 + Syx18.

[Genes]
  Syx1A (136408004): (RefSeq) syntaxin-1A isoform X1 [K04560]
  136409829: syntaxin-1A-like [K04560]
  Syx7 (136411731): (RefSeq) syntaxin-7 [K08488]
  Syx16 (136415002): (RefSeq) syntaxin-16 [K08489]
  Syx5 (136407991): (RefSeq) syntaxin-5 [K08490]
  Syx17 (136411412): (RefSeq) syntaxin-17 [K08491]
  Syx18 (136409197): (RefSeq) syntaxin-18 [K08492]
  Vti1b (136414758): (RefSeq) vesicle transport through interaction with t-SNAREs homolog 1B [K08493]
  Vti1a (136417812): (RefSeq) vesicle transport through interaction with t-SNAREs homolog 1A [K08493]
  Gos28 (136412627): (RefSeq) Golgi SNAP receptor complex member 1 [K08495]
  Membrin (136417263): (RefSeq) probable Golgi SNAP receptor complex member 2 [K08496]
  Sec20 (136408985): (RefSeq) vesicle transport protein SEC20 [K08497]
  Syx6 (136415379): (RefSeq) syntaxin-6 [K08498]
  Syx8 (136415456): (RefSeq) syntaxin-8 [K08501]
  Bet1 (136413392): (RefSeq) BET1 homolog [K08504]
  Use1 (136420136): (RefSeq) vesicle transport protein USE1 [K08507]
  Snap29 (136412353): (RefSeq) synaptosomal-associated protein 29 [K08509]
  nSyb (136415102): (RefSeq) vesicle-associated membrane protein 2 isoform X1 [K13504]
  136416459: vesicle-associated membrane protein 3-like [K13504]
  Vamp7 (136408391): (RefSeq) vesicle-associated membrane protein 7 [K08515]
  Ykt6 (136410028): (RefSeq) synaptobrevin homolog YKT6 [K08516]
  Sec22 (136415930): (RefSeq) vesicle-trafficking protein SEC22b-B [K08517]

Name of this pathway: SNARE interactions in vesicular transport - Euwallacea similis
KEGG pathway esim04130
Class: Genetic Information Processing > Folding, sorting and degradation
